MapMan bin: Chromatin organisation > nucleosome remodeling > other chromatin remodeling activities > Rad5/16-like group > chromatin remodeling factor (Ris1)
Species: Eragrostis curvula
Database: MapMan bin assignment (PLAZA 5.0)
Identifier: 12.4.8.3.3
Parent bin: Chromatin organisation > nucleosome remodeling > other chromatin remodeling activities > Rad5/16-like group

Genes assigned to this bin (2):
- EJB05_16749
- EJB05_09494
